Pathway: Riboflavin metabolism - Achromobacter insolitus
KEGG pathway ais00740
Organism: Achromobacter insolitus (Prokaryotes > Bacteria > Betaproteobacteria > Achromobacter)
The steps and any description are KEGG's general ones. This genome's genes are matched to them by orthology.
Class: Metabolism > Metabolism of cofactors and vitamins

Riboflavin biosynthesis, plants and bacteria, GTP => riboflavin/FMN/FAD (module M00125, partly present)
Step 1: GTP => 2,5-Diamino-6-(5-phospho-D-ribosylamino)pyrimidin-4(3H)-one. GTP + 4 H2O <=> Formate + 2,5-Diamino-6-(5-phospho-D-ribosylamino)pyrimidin-4(3H)-one + 2 Orthophosphate (R00425, EC 3.5.4.25). Catalysed by 3,4-dihydroxy 2-butanone 4-phosphate synthase / GTP cyclohydrolase II: BUW96_16445.
Step 2: 2,5-Diamino-6-(5-phospho-D-ribosylamino)pyrimidin-4(3H)-one => 5-Amino-6-(5'-phosphoribosylamino)uracil. 2,5-Diamino-6-(5-phospho-D-ribosylamino)pyrimidin-4(3H)-one + H2O <=> 5-Amino-6-(5'-phosphoribosylamino)uracil + Ammonia (R03459, EC 3.5.4.26). Catalysed by diaminohydroxyphosphoribosylaminopyrimidine deaminase / 5-amino-6-(5-phosphoribosylamino)uracil reductase: BUW96_22435.
Step 3: 5-Amino-6-(5'-phosphoribosylamino)uracil => 5-Amino-6-(5'-phospho-D-ribitylamino)uracil. 5-Amino-6-(5'-phospho-D-ribitylamino)uracil + NADP+ <=> 5-Amino-6-(5'-phosphoribosylamino)uracil + NADPH + H+ (R03458, EC 1.1.1.193). Catalysed by diaminohydroxyphosphoribosylaminopyrimidine deaminase / 5-amino-6-(5-phosphoribosylamino)uracil reductase: BUW96_22435.
Step 4: 5-Amino-6-(5'-phospho-D-ribitylamino)uracil => 5-Amino-6-(1-D-ribitylamino)uracil. Reaction R07280. No gene is listed for this step.
Step 5: New starting compound: D-Ribulose 5-phosphate => L-3,4-Dihydroxybutan-2-one 4-phosphate. D-Ribulose 5-phosphate <=> L-3,4-Dihydroxybutan-2-one 4-phosphate + Formate (R07281, EC 4.1.99.12). Catalysed by 3,4-dihydroxy 2-butanone 4-phosphate synthase: BUW96_26020; 3,4-dihydroxy 2-butanone 4-phosphate synthase / GTP cyclohydrolase II: BUW96_16445.
Step 6: 5-Amino-6-(1-D-ribitylamino)uracil + L-3,4-Dihydroxybutan-2-one 4-phosphate => 6,7-Dimethyl-8-(D-ribityl)lumazine. 5-Amino-6-(1-D-ribitylamino)uracil + L-3,4-Dihydroxybutan-2-one 4-phosphate <=> 6,7-Dimethyl-8-(D-ribityl)lumazine + 2 H2O + Orthophosphate (R04457, EC 2.5.1.78). Catalysed by 6,7-dimethyl-8-ribityllumazine synthase: BUW96_16440.
Step 7: 6,7-Dimethyl-8-(D-ribityl)lumazine => Riboflavin. 2 6,7-Dimethyl-8-(D-ribityl)lumazine <=> Riboflavin + 5-Amino-6-(1-D-ribitylamino)uracil (R00066, EC 2.5.1.9). Catalysed by riboflavin synthase: BUW96_03160.
Step 8: Riboflavin => FMN. ATP + Riboflavin <=> ADP + FMN (R00549, EC 2.7.1.26). Catalysed by riboflavin kinase / FMN adenylyltransferase: BUW96_09660.
Step 9: FMN => FAD. ATP + FMN <=> Diphosphate + FAD (R00161, EC 2.7.7.2). Catalysed by riboflavin kinase / FMN adenylyltransferase: BUW96_09660.

Further reactions
- Dimethylallyl phosphate + Reduced FMN => Prenylated FMNH2. Dimethylallyl phosphate + Reduced FMN <=> Prenylated FMNH2 + Orthophosphate (R11225, EC 2.5.1.129). Catalysed by flavin prenyltransferase: BUW96_23220.
- FMN => Reduced FMN. Reduced FMN + NADP+ <=> FMN + NADPH + H+ (R05706, EC 1.5.1.38). Catalysed by FMN reductase: BUW96_08340, BUW96_27280.
- Dimethylallyl diphosphate => Dimethylallyl phosphate. Dimethylallyl diphosphate + H2O <=> Dimethylallyl phosphate + Orthophosphate (R12896, EC 3.6.1.-). Catalysed by ADP-ribose diphosphatase: BUW96_10360.
- Prenol => Dimethylallyl phosphate. Prenol + ATP <=> Dimethylallyl phosphate + ADP (R12897, EC 2.7.1.-). Catalysed by hydroxyethylthiazole kinase: BUW96_09100.
